Porphyrin metabolism - Halohasta litchfieldiae
KEGG pathway hae00860
Organism: Halohasta litchfieldiae (Prokaryotes > Archaea > Methanobacteriota > Halohasta)
Derived from the reference map by orthology, which does not show that the pathway is active here.
Only part of this genome's gene assignments is listed here.
Class: Metabolism > Metabolism of cofactors and vitamins

Cobalamin biosynthesis, anaerobic, uroporphyrinogen III => sirohydrochlorin => cobyrinate a,c-diamide (module M00924, partly present):
1) Uroporphyrinogen III => Precorrin 2. 2 S-Adenosyl-L-methionine + Uroporphyrinogen III <=> 2 S-Adenosyl-L-homocysteine + Precorrin 2 (R03194, EC 2.1.1.107). Catalysed by uroporphyrin-III C-methyltransferase: halTADL_1819.
2) Precorrin 2 => Sirohydrochlorin. Precorrin 2 + NAD+ <=> Sirohydrochlorin + NADH + H+ (R03947, EC 1.3.1.76). Catalysed by precorrin-2 dehydrogenase: halTADL_3319.
3) Sirohydrochlorin => Cobalt-sirohydrochlorin. Sirohydrochlorin + Cobalt ion <=> Cobalt-sirohydrochlorin + 2 H+ (R05807, EC 4.99.1.3). Catalysed by sirohydrochlorin cobaltochelatase: halTADL_0869, halTADL_3159.
4) Cobalt-sirohydrochlorin => Cobalt-factor III. Cobalt-sirohydrochlorin + S-Adenosyl-L-methionine <=> Cobalt-factor III + S-Adenosyl-L-homocysteine (R05808, EC 2.1.1.151). Catalysed by precorrin-2/cobalt-factor-2 C20-methyltransferase: halTADL_3152.
5) Cobalt-factor III => Cobalt-precorrin 4. S-Adenosyl-L-methionine + Cobalt-factor III + Reduced acceptor <=> S-Adenosyl-L-homocysteine + Cobalt-precorrin 4 + Acceptor (R11580, EC 2.1.1.272). Catalysed by precorrin-3B C17-methyltransferase / cobalt-factor III methyltransferase: halTADL_3155, halTADL_3156.
6) Cobalt-precorrin 4 => Cobalt-precorrin 5A. Cobalt-precorrin 4 + S-Adenosyl-L-methionine <=> Cobalt-precorrin 5A + S-Adenosyl-L-homocysteine (R05810, EC 2.1.1.271). Catalysed by precorrin-4/cobalt-precorrin-4 C11-methyltransferase: halTADL_3153.
7) Cobalt-precorrin 5A => Cobalt-precorrin 5B. Cobalt-precorrin 5A + H2O <=> Cobalt-precorrin 5B + Acetaldehyde (R07772, EC 3.7.1.12). Catalysed by cobalt-precorrin 5A hydrolase: halTADL_3154.
8) Cobalt-precorrin 5B => Cobalt-precorrin 6. Reaction R07773.
9) Cobalt-precorrin 6 => Cobalt-dihydro-precorrin 6. Reaction R05812.
10) Cobalt-dihydro-precorrin 6 => Cobalt-precorrin 7. Cobalt-dihydro-precorrin 6 + S-Adenosyl-L-methionine <=> Cobalt-precorrin 7 + S-Adenosyl-L-homocysteine + CO2 (R07774, EC 2.1.1.196). Catalysed by cobalt-precorrin-6B (C15)-methyltransferase: halTADL_3151.
11) Cobalt-precorrin 7 => Cobalt-precorrin 8. Cobalt-precorrin 7 + S-Adenosyl-L-methionine <=> Cobalt-precorrin 8 + S-Adenosyl-L-homocysteine (R07775, EC 2.1.1.289). Catalysed by cobalt-precorrin-7 (C5)-methyltransferase: halTADL_0387.
12) Cobalt-precorrin 8 <=> Cobyrinate (R05814, EC 5.4.99.60). Catalysed by precorrin-8X/cobalt-precorrin-8 methylmutase: halTADL_0388.
13) Cobyrinate => Cob(II)yrinate a,c diamide. Cobyrinate + 2 L-Glutamine + 2 ATP + 2 H2O <=> Cob(II)yrinate a,c diamide + 2 L-Glutamate + 2 ADP + 2 Orthophosphate (R05815, EC 6.3.5.11). Catalysed by cobyrinic acid a,c-diamide synthase: halTADL_0386.

Cobalamin biosynthesis, cobyrinate a,c-diamide => cobalamin (module M00122, partly present):
1) Cob(II)yrinate a,c diamide => Adenosyl cobyrinate a,c diamide. 2 ATP + 2 Cob(II)yrinate a,c diamide + [Reduced NADPH---hemoprotein reductase] <=> 2 Triphosphate + 2 Adenosyl cobyrinate a,c diamide + [Oxidized NADPH---hemoprotein reductase] (R12184, EC 2.5.1.17). Catalysed by cob(I)alamin adenosyltransferase: halTADL_2490; cob(I)alamin adenosyltransferase: halTADL_1166.
2) Adenosyl cobyrinate a,c diamide => Adenosyl cobyrinate hexaamide. Adenosyl cobyrinate a,c diamide + 4 L-Glutamine + 4 ATP + 4 H2O <=> Adenosyl cobyrinate hexaamide + 4 L-Glutamate + 4 Orthophosphate + 4 ADP (R05225, EC 6.3.5.10). Catalysed by adenosylcobyric acid synthase: halTADL_1165.
3) Adenosyl cobyrinate hexaamide => Adenosyl cobinamide. ATP + Adenosyl cobyrinate hexaamide + (R)-1-Aminopropan-2-ol <=> ADP + Orthophosphate + Adenosyl cobinamide (R07302, EC 6.3.1.10). Catalysed by adenosylcobinamide-phosphate synthase: halTADL_2335.
4) Adenosyl cobinamide => Adenosyl cobinamide phosphate. Reaction R05221 or R06558.
* Alternative to steps 3-4: Adenosyl cobyrinate hexaamide => Adenosyl cobinamide phosphate. Adenosyl cobyrinate hexaamide + D-1-Aminopropan-2-ol O-phosphate + ATP <=> Adenosyl cobinamide phosphate + ADP + Orthophosphate (R06529, EC 6.3.1.10). Catalysed by adenosylcobinamide-phosphate synthase: halTADL_2335.
5) Adenosyl cobinamide phosphate => Adenosine-GDP-cobinamide. Adenosyl cobinamide phosphate + GTP <=> Adenosine-GDP-cobinamide + Diphosphate (R05222, EC 2.7.7.62). Catalysed by adenosylcobinamide-phosphate guanylyltransferase: halTADL_2333.
6) New starting compound: Dimethylbenzimidazole => N1-(5-Phospho-alpha-D-ribosyl)-5,6-dimethylbenzimidazole. Nicotinate D-ribonucleotide + Dimethylbenzimidazole <=> Nicotinate + N1-(5-Phospho-alpha-D-ribosyl)-5,6-dimethylbenzimidazole + H+ (R04148, EC 2.4.2.21). Catalysed by nicotinate-nucleotide--dimethylbenzimidazole phosphoribosyltransferase: halTADL_3045.
7) N1-(5-Phospho-alpha-D-ribosyl)-5,6-dimethylbenzimidazole => alpha-Ribazole. Reaction R04594.
8) Adenosine-GDP-cobinamide + alpha-Ribazole => Cobamide coenzyme. Cobamide coenzyme + GMP <=> Adenosine-GDP-cobinamide + alpha-Ribazole (R05223, EC 2.7.8.26). Catalysed by adenosylcobinamide-GDP ribazoletransferase: halTADL_2334.

Siroheme biosynthesis, glutamyl-tRNA => siroheme (module M00846, partly present):
1) L-Glutamyl-tRNA(Glu) => (S)-4-Amino-5-oxopentanoate. L-Glutamyl-tRNA(Glu) + NADPH + H+ <=> (S)-4-Amino-5-oxopentanoate + tRNA(Glu) + NADP+ (R04109, EC 1.2.1.70). Catalysed by glutamyl-tRNA reductase: halTADL_3320.
2) (S)-4-Amino-5-oxopentanoate => 5-Aminolevulinate. 5-Aminolevulinate <=> (S)-4-Amino-5-oxopentanoate (R02272, EC 5.4.3.8). Catalysed by glutamate-1-semialdehyde 2,1-aminomutase: halTADL_1822.
3) 5-Aminolevulinate => Porphobilinogen. 2 5-Aminolevulinate <=> Porphobilinogen + 2 H2O (R00036, EC 4.2.1.24). Catalysed by porphobilinogen synthase: halTADL_0731.
4) Porphobilinogen => Hydroxymethylbilane. 4 Porphobilinogen + H2O <=> Hydroxymethylbilane + 4 Ammonia (R00084, EC 2.5.1.61). Catalysed by hydroxymethylbilane synthase: halTADL_1820.
5) Hydroxymethylbilane => Uroporphyrinogen III. Hydroxymethylbilane <=> Uroporphyrinogen III + H2O (R03165, EC 4.2.1.75). Catalysed by uroporphyrinogen-III synthase: halTADL_1818.
6) Uroporphyrinogen III => Precorrin 2. Reaction R03194 (halTADL_1819), as in step 1 of module M00924.
7) Precorrin 2 => Sirohydrochlorin. Reaction R03947 (halTADL_3319), as in step 2 of module M00924.
8) Sirohydrochlorin => Siroheme. Reaction R02864.

Cobalamin biosynthesis, aerobic, uroporphyrinogen III => precorrin 2 => cobyrinate a,c-diamide (module M00925, partly present):
1) Uroporphyrinogen III => Precorrin 2. Reaction R03194 (halTADL_1819), as in step 1 of module M00924.
2) Precorrin 2 => Precorrin 3A. S-Adenosyl-L-methionine + Precorrin 2 <=> S-Adenosyl-L-homocysteine + Precorrin 3A + H+ (R03948, EC 2.1.1.130). Catalysed by precorrin-2/cobalt-factor-2 C20-methyltransferase: halTADL_3152.
3) Precorrin 3A => Precorrin 3B. Reaction R05217.
4) Precorrin 3B => Precorrin 4. S-Adenosyl-L-methionine + Precorrin 3B <=> S-Adenosyl-L-homocysteine + Precorrin 4 (R05180, EC 2.1.1.131). Catalysed by precorrin-3B C17-methyltransferase / cobalt-factor III methyltransferase: halTADL_3155, halTADL_3156.
5) Precorrin 4 => Precorrin 5. S-Adenosyl-L-methionine + Precorrin 4 <=> S-Adenosyl-L-homocysteine + Precorrin 5 (R05181, EC 2.1.1.133). Catalysed by precorrin-4/cobalt-precorrin-4 C11-methyltransferase: halTADL_3153.
6) Precorrin 5 => Precorrin 6X. Reaction R05219.
7) Precorrin 6X => Precorrin 6Y. Reaction R05150.
8) Precorrin 6Y => Precorrin 8X. Reaction R05149.
9) Precorrin 8X <=> Hydrogenobyrinate (R05177, EC 5.4.99.61). Catalysed by precorrin-8X/cobalt-precorrin-8 methylmutase: halTADL_0388.
10) Hydrogenobyrinate => Hydrogenobyrinate a,c diamide. Hydrogenobyrinate + 2 L-Glutamine + 2 ATP + 2 H2O <=> Hydrogenobyrinate a,c diamide + 2 Orthophosphate + 2 L-Glutamate + 2 ADP (R05224, EC 6.3.5.9). Catalysed by cobyrinic acid a,c-diamide synthase: halTADL_0386.
11) Hydrogenobyrinate a,c diamide => Cob(II)yrinate a,c diamide. Hydrogenobyrinate a,c diamide + Cobalt ion + ATP + H2O <=> Cob(II)yrinate a,c diamide + Orthophosphate + ADP + H+ (R05227, EC 6.6.1.2). Catalysed by cobaltochelatase CobN: halTADL_0389.

Heme biosynthesis, archaea, siroheme => heme (module M00847, partly present):
1) Siroheme => 12,18-Didecarboxysiroheme. Siroheme <=> 12,18-Didecarboxysiroheme + 2 CO2 (R12000, EC 4.1.1.111). Catalysed by siroheme decarboxylase: halTADL_3065, halTADL_3318.
2) 12,18-Didecarboxysiroheme => Fe-coproporphyrin III. Reaction R12001.
3) Fe-coproporphyrin III => Heme. Fe-coproporphyrin III + 2 Hydrogen peroxide <=> Heme + 2 CO2 + 4 H2O (R11522, EC 1.3.98.5). Catalysed by hydrogen peroxide-dependent heme synthase: halTADL_0324, halTADL_1349.

Further reactions:
* L-Glutamate => L-Glutamyl-tRNA(Glu). tRNA(Glu) + L-Glutamate + ATP <=> L-Glutamyl-tRNA(Glu) + Diphosphate + AMP (R05578, EC 6.1.1.17). Catalysed by glutamyl-tRNA synthetase: halTADL_2747.
* Cob(I)yrinate a,c diamide => Adenosyl cobyrinate a,c diamide. Cob(I)yrinate a,c diamide + ATP <=> Adenosyl cobyrinate a,c diamide + Triphosphate (R05220, EC 2.5.1.17). Catalysed by cob(I)alamin adenosyltransferase: halTADL_2490; cob(I)alamin adenosyltransferase: halTADL_1166.
* Protoporphyrin => Magnesium protoporphyrin. ATP + Protoporphyrin + Magnesium cation + H2O <=> ADP + Orthophosphate + Magnesium protoporphyrin + 2 H+ (R03877, EC 6.6.1.1). Catalysed by magnesium chelatase subunit D: halTADL_0390.
* Heme => Heme O. Heme + H2O + trans,trans-Farnesyl diphosphate <=> Heme O + Diphosphate (R07411, EC 2.5.1.141). Catalysed by heme o synthase: halTADL_1061.
* Heme O => Heme A. Heme O + H2O + 2 Acceptor <=> Heme A + 2 Reduced acceptor (R07412, EC 1.17.99.9). Catalysed by heme a synthase: halTADL_0350.
* Adenosyl cobinamide => Adenosyl cobyrinate hexaamide. Adenosyl cobyrinate hexaamide + (R)-1-Aminopropan-2-ol <=> Adenosyl cobinamide + H2O (R05226, EC 3.5.1.90). Catalysed by adenosylcobinamide hydrolase: halTADL_2184.
* Cob(I)alamin => Cobamide coenzyme. ATP + Cob(I)alamin <=> Triphosphate + Cobamide coenzyme (R01492, EC 2.5.1.17). Catalysed by cob(I)alamin adenosyltransferase: halTADL_2490; cob(I)alamin adenosyltransferase: halTADL_1166.
* L-Threonine O-3-phosphate => D-1-Aminopropan-2-ol O-phosphate. L-Threonine O-3-phosphate <=> D-1-Aminopropan-2-ol O-phosphate + CO2 (R06530, EC 4.1.1.81). Catalysed by threonine-phosphate decarboxylase: halTADL_2332.
* Cobinamide => Adenosyl cobinamide. ATP + Cobinamide <=> Triphosphate + Adenosyl cobinamide (R07268, EC 2.5.1.17). Catalysed by cob(I)alamin adenosyltransferase: halTADL_2490; cob(I)alamin adenosyltransferase: halTADL_1166.
